Organism: Chryseobacterium antibioticum. Proteins placed by automatic annotation (unreviewed entries).

Member: gamma-glutamyltransferase (EC 2.3.2.2); glutathione gamma-glutamate hydrolase (EC 3.4.19.13). Genes: ggt (HHL23_13965, A0A7Y0FSL4)
  an N-terminal (5-L-glutamyl)-[peptide] + an alpha-amino acid = 5-L-glutamyl amino acid + an N-terminal L-alpha-aminoacyl-[peptide] [RHEA:23904]
  an S-substituted glutathione + H2O = an S-substituted L-cysteinylglycine + L-glutamate [RHEA:59468]
  glutathione + H2O = L-cysteinylglycine + L-glutamate [RHEA:28807]

Pathway: glutathione metabolism (sulfur metabolism) in Chryseobacterium antibioticum.
